Pathway: Valine, leucine and isoleucine biosynthesis - Streptomyces xanthophaeus
KEGG pathway sxt00290
Organism: Streptomyces xanthophaeus (Prokaryotes > Bacteria > Actinomycetota > Streptomyces)
Genes are placed on KEGG's reference pathway by orthology. The organism may not use every step.
Class: Metabolism > Amino acid metabolism

## Valine/isoleucine biosynthesis, pyruvate => valine / 2-oxobutanoate => isoleucine (module M00019, complete in this genome)
(1) Pyruvate => (S)-2-Acetolactate. (S)-2-Acetolactate + CO2 <=> 2 Pyruvate (R00226, EC 2.2.1.6). Catalysed by acetolactate synthase I/II/III large subunit: ilvB (KPP03845_102921), ilvB1 (KPP03845_105244); acetolactate synthase I/III small subunit: ilvH (KPP03845_105245).
(2) (S)-2-Acetolactate <=> 3-Hydroxy-3-methyl-2-oxobutanoic acid (R05071, EC 1.1.1.86). Catalysed by ketol-acid reductoisomerase: ilvC (KPP03845_105246).
(3) 3-Hydroxy-3-methyl-2-oxobutanoic acid <=> (R)-2,3-Dihydroxy-3-methylbutanoate. (R)-2,3-Dihydroxy-3-methylbutanoate + NADP+ <=> 3-Hydroxy-3-methyl-2-oxobutanoic acid + NADPH + H+ (R04440, EC 1.1.1.86). Catalysed by ketol-acid reductoisomerase: ilvC.
- Alternative to steps 2-3: (S)-2-Acetolactate => (R)-2,3-Dihydroxy-3-methylbutanoate. (R)-2,3-Dihydroxy-3-methylbutanoate + NADP+ <=> (S)-2-Acetolactate + NADPH + H+ (R04439, EC 1.1.1.86). Catalysed by ketol-acid reductoisomerase: ilvC.
(4) (R)-2,3-Dihydroxy-3-methylbutanoate => 3-Methyl-2-oxobutanoic acid. (R)-2,3-Dihydroxy-3-methylbutanoate <=> 3-Methyl-2-oxobutanoic acid + H2O (R04441, EC 4.2.1.9). Catalysed by dihydroxy-acid dehydratase: ilvD (KPP03845_103467).
(5) 3-Methyl-2-oxobutanoic acid => L-Valine. L-Valine + 2-Oxoglutarate <=> 3-Methyl-2-oxobutanoic acid + L-Glutamate (R01214, EC 2.6.1.42). Catalysed by branched-chain amino acid aminotransferase: dat_1 (KPP03845_101784), ilvE (KPP03845_105266).
(6) New starting compound: 2-Oxobutanoate => (S)-2-Aceto-2-hydroxybutanoate. Pyruvate + 2-Oxobutanoate <=> (S)-2-Aceto-2-hydroxybutanoate + CO2 (R08648, EC 2.2.1.6). Catalysed by acetolactate synthase I/II/III large subunit: ilvB, ilvB1; acetolactate synthase I/III small subunit: ilvH.
(7) (S)-2-Aceto-2-hydroxybutanoate <=> (R)-3-Hydroxy-3-methyl-2-oxopentanoate (R05069, EC 1.1.1.86). Catalysed by ketol-acid reductoisomerase: ilvC.
(8) (R)-3-Hydroxy-3-methyl-2-oxopentanoate <=> (R)-2,3-Dihydroxy-3-methylpentanoate. (R)-2,3-Dihydroxy-3-methylpentanoate + NADP+ <=> (R)-3-Hydroxy-3-methyl-2-oxopentanoate + NADPH + H+ (R05068, EC 1.1.1.86). Catalysed by ketol-acid reductoisomerase: ilvC.
(9) (R)-2,3-Dihydroxy-3-methylpentanoate => (S)-3-Methyl-2-oxopentanoic acid. (R)-2,3-Dihydroxy-3-methylpentanoate <=> (S)-3-Methyl-2-oxopentanoic acid + H2O (R05070, EC 4.2.1.9). Catalysed by dihydroxy-acid dehydratase: ilvD.
(10) (S)-3-Methyl-2-oxopentanoic acid => L-Isoleucine. L-Isoleucine + 2-Oxoglutarate <=> (S)-3-Methyl-2-oxopentanoic acid + L-Glutamate (R02199, EC 2.6.1.42). Catalysed by branched-chain amino acid aminotransferase: dat_1, ilvE.

## Leucine biosynthesis, 2-oxoisovalerate => 2-oxoisocaproate (module M00432, complete in this genome)
(1) 3-Methyl-2-oxobutanoic acid + Acetyl-CoA => alpha-Isopropylmalate. alpha-Isopropylmalate + CoA <=> Acetyl-CoA + 3-Methyl-2-oxobutanoic acid + H2O (R01213, EC 2.3.3.13). Catalysed by 2-isopropylmalate synthase: leuA (KPP03845_102679), cimA (KPP03845_105272).
(2) alpha-Isopropylmalate <=> (2R,3S)-3-Isopropylmalate. alpha-Isopropylmalate <=> 2-Isopropylmaleate + H2O (R03968, EC 4.2.1.33). Catalysed by 3-isopropylmalate/(R)-2-methylmalate dehydratase large subunit: leuC (KPP03845_105296); 3-isopropylmalate/(R)-2-methylmalate dehydratase small subunit: leuD (KPP03845_105297). Then: (2R,3S)-3-Isopropylmalate <=> 2-Isopropylmaleate + H2O (R04001, EC 4.2.1.33). Catalysed by 3-isopropylmalate/(R)-2-methylmalate dehydratase large subunit: leuC; 3-isopropylmalate/(R)-2-methylmalate dehydratase small subunit: leuD.
(3) (2R,3S)-3-Isopropylmalate => 4-Methyl-2-oxopentanoate. (2R,3S)-3-Isopropylmalate + NAD+ <=> (2S)-2-Isopropyl-3-oxosuccinate + NADH + H+ (R04426, EC 1.1.1.85). Catalysed by 3-isopropylmalate dehydrogenase: leuB (KPP03845_105265). Then: 4-Methyl-2-oxopentanoate + CO2 <=> (2S)-2-Isopropyl-3-oxosuccinate (R01652). Non-enzymatic.

## Isoleucine biosynthesis, pyruvate => 2-oxobutanoate (module M00535, partly present)
(1) Pyruvate => (R)-2-Methylmalate. Reaction R07399. No gene is listed for this step.
(2) (R)-2-Methylmalate => 2-Methylmaleate. (R)-2-Methylmalate <=> 2-Methylmaleate + H2O (R03896, EC 4.2.1.35). Catalysed by 3-isopropylmalate/(R)-2-methylmalate dehydratase large subunit: leuC; 3-isopropylmalate/(R)-2-methylmalate dehydratase small subunit: leuD.
(3) 2-Methylmaleate => D-erythro-3-Methylmalate. 2-Methylmaleate + H2O <=> D-erythro-3-Methylmalate (R03898, EC 4.2.1.35). Catalysed by 3-isopropylmalate/(R)-2-methylmalate dehydratase large subunit: leuC; 3-isopropylmalate/(R)-2-methylmalate dehydratase small subunit: leuD.
(4) D-erythro-3-Methylmalate => 2-Oxobutanoate. 2-Oxobutanoate + CO2 + NADH + H+ <=> D-erythro-3-Methylmalate + NAD+ (R00994, EC 1.1.1.85). Catalysed by 3-isopropylmalate dehydrogenase: leuB.

## Further reactions
- L-Threonine => 2-Oxobutanoate. L-Threonine <=> 2-Oxobutanoate + Ammonia (R00996, EC 4.3.1.19). Catalysed by threonine dehydratase: tdcB_1 (KPP03845_104720), tdcB_2 (KPP03845_106236).
- 3-Methyl-2-oxobutanoic acid <=> L-Valine. L-Valine + Pyruvate <=> 3-Methyl-2-oxobutanoic acid + L-Alanine (R01215, EC 2.6.1.66). Catalysed by alanine-synthesizing transaminase: alaA (KPP03845_104745).
- L-Leucine <=> 4-Methyl-2-oxopentanoate. L-Leucine + 2-Oxoglutarate <=> 4-Methyl-2-oxopentanoate + L-Glutamate (R01090, EC 2.6.1.42). Catalysed by branched-chain amino acid aminotransferase: dat_1, ilvE.

## Modules complete in this genome
- Valine/isoleucine biosynthesis, pyruvate => valine / 2-oxobutanoate => isoleucine (M00019)
- Isoleucine biosynthesis, threonine => 2-oxobutanoate => isoleucine (M00570)
- Leucine biosynthesis, 2-oxoisovalerate => 2-oxoisocaproate (M00432)
